Pathway: beta-Lactam resistance - Syntrophotalea acetylenivorans
KEGG pathway pef01501
Organism: Syntrophotalea acetylenivorans (Prokaryotes > Bacteria > Thermodesulfobacteriota > Syntrophotalea)
The steps and any description are KEGG's general ones. This genome's genes are matched to them by orthology.
Class: Human Diseases > Drug resistance: antimicrobial

The beta-lactam antibiotics are the most widely used group of antibiotics, which exert their effect by interfering with the structural crosslinking of peptidoglycans in bacterial cell walls. Over the past decades, a rapid increase in the number of beta-lactam-resistant clinical isolates is observed. Bacterial resistance to beta-lactam antibiotics can be achieved by any of the following strategies: producing inactivating enzymes called beta-lactamases, altering the beta-lactam targets of penicillin-binding proteins (PBPs), reducing transport of beta-lactams into the periplasmic space via changes in porins, and using the mechanisms for exclusion of beta-lactams by way of efflux pumps. Resistance may result from intrinsic properties of organisms, through gene mutations, and through plasmid- and transposon-specified genes.

Interactions and regulation (reference wiring, genes placed by orthology)
Key: -> activation, -| inhibition, => induced expression, =| repressed expression, --- binding, -+- dissociation, ..> indirect effect, -/- lost interaction, ... state change.
beta-Lactam antibiotics -| A7E78_10250 [mrcA]; A7E78_05860 [mrdA]; A7E78_14150 [ftsI]; the complex of A7E78_13940 [acrB] + A7E78_13945 [acrA] + A7E78_06935 [tolC] group (A7E78_06935 [tolC], A7E78_08995 [tolC], A7E78_14525 [tolC], A7E78_07695 [oprM])

Genes
A7E78_01765: hypothetical protein [K01207; EC 3.2.1.52]
A7E78_13945: efflux transporter periplasmic adaptor subunit [K03585]
A7E78_13940: acriflavine resistance protein B [K18138]
A7E78_07695: hypothetical protein [K18139]
A7E78_06935: transporter [K12340]
A7E78_08995: hypothetical protein [K12340]
A7E78_14525: hypothetical protein [K12340]
A7E78_10250: penicillin-binding protein [K05366; EC 2.4.99.28, 3.4.16.4]
A7E78_05860: penicillin-binding protein 2 [K05515; EC 3.4.16.4]
A7E78_14150: penicillin-binding protein [K03587; EC 3.4.16.4]
